Iron-sulfur cluster biosynthesis in Neolewinella aquimaris

Class: Cofactor biosynthesis. Proteins placed by automatic annotation (unreviewed entries).

Member: cysteine desulfurase (EC 2.8.1.7). Genes: iscS (GGR28_001586, A0A840EAY8)
  (sulfur carrier)-H + L-cysteine = (sulfur carrier)-SH + L-alanine [RHEA:43892]
